Clusters of the STRING functional association network
Organism: Thermosynechococcus elongatus
Each line gives the genes, then the name.

tll0292 (ORF_ID:tll0292); tll0918 (ORF_ID:tll0918); tlr1045 (ORF_ID:tlr1045); tll1891 (ORF_ID:tll1891); tlr1892 (ORF_ID:tlr1892); tlr2066 (ORF_ID:tlr2066) -> Alpha/beta hydrolase fold, and Epoxide hydrolase-like
tll0357 (ORF_ID:tll0357); tsl1390 (ORF_ID:tsl1390); tlr1391 (ORF_ID:tlr1391); tlr1392 (ORF_ID:tlr1392); tlr1393 (ORF_ID:tlr1393) -> Mixed, incl. Serine aminopeptidase, S33, and Major facilitator superfamily domain
menD (Menaquinone biosynthesis protein); tll0486 (ORF_ID:tll0486); tll0487 (Ferredoxin); ycf83 (1,4-dihydroxy-2-naphthoyl-CoA hydrolase); tll1133 (ORF_ID:tll1133); tlr1135 (ORF_ID:tlr1135); ndbB (Type 2 NADH dehydrogenase); tlr1174 (O-succinylbenzoate synthase); tll1213 (Isochorismate synthase); menE (O-succinylbenzoic acid-CoA ligase); tsr2195 (ORF_ID:tsr2195); menA (1,4-dihydroxy-2-naphtoic acid prenyltransferase); tll2454 (ORF_ID:tll2454); tll2455 (ORF_ID:tll2455); tll2456 (ORF_ID:tll2456); menB (Naphthoate synthase); tlr2460 (ORF_ID:tlr2460); tlr2461 (ORF_ID:tlr2461) -> Mixed, incl. Ubiquinone and other terpenoid-quinone biosynthesis, and Ion channel
menD (Menaquinone biosynthesis protein); tll0486 (ORF_ID:tll0486); tll0487 (Ferredoxin); ycf83 (1,4-dihydroxy-2-naphthoyl-CoA hydrolase); tll1133 (ORF_ID:tll1133); tlr1135 (ORF_ID:tlr1135); ndbB (Type 2 NADH dehydrogenase); tlr1174 (O-succinylbenzoate synthase); tll1213 (Isochorismate synthase); menE (O-succinylbenzoic acid-CoA ligase); tsr2195 (ORF_ID:tsr2195); menA (1,4-dihydroxy-2-naphtoic acid prenyltransferase); menB (Naphthoate synthase) -> Ubiquinone and other terpenoid-quinone biosynthesis, and CAAX-box protein processing
menD (Menaquinone biosynthesis protein); tlr1174 (O-succinylbenzoate synthase); tll1213 (Isochorismate synthase); menE (O-succinylbenzoic acid-CoA ligase); menB (Naphthoate synthase) -> Menaquinone metabolic process, and AMP-binding enzyme C-terminal domain
tll1133 (ORF_ID:tll1133); tlr1135 (ORF_ID:tlr1135); ndbB (Type 2 NADH dehydrogenase); tsr2195 (ORF_ID:tsr2195); menA (1,4-dihydroxy-2-naphtoic acid prenyltransferase) -> Mixed, incl. UbiA prenyltransferase family, and FAD/NAD(P)-binding domain
tll0839 (ORF_ID:tll0839); tll0840 (ORF_ID:tll0840); tll2145 (ORF_ID:tll2145); tlr2220 (ORF_ID:tlr2220); tlr2221 (ORF_ID:tlr2221) -> Mixed, incl. Vesicle lumen, and HPT domain superfamily
tll2454 (ORF_ID:tll2454); tll2455 (ORF_ID:tll2455); tll2456 (ORF_ID:tll2456); tlr2460 (ORF_ID:tlr2460); tlr2461 (ORF_ID:tlr2461) -> Mixed, incl. Ion channel, and START-like domain superfamily
sbpA (Sulfate transport system substrate-binding protein); cysT (Sulfate transport system permease protein); cysW (Sulfate transport system permease protein); tll0288 (Sulfide quinone reductase); sir (Ferredoxin-sulfite reductase); tll0397 (Thiosulfate sulfurtransferase); tlr0417 (ORF_ID:tlr0417); tlr0421 (ORF_ID:tlr0421); cysK (Cysteine synthase); cysE (Serine acetyltransferase); tll0888 (ORF_ID:tll0888); tll0889 (ORF_ID:tll0889); tlr0890 (ORF_ID:tlr0890); tlr0892 (ABC transporter ATP-binding protein); tlr0927 (CysQ protein homolog); tll0978 (S-adenosylmethionine synthetase); metH (5-methyltetrahydrofolate--homocysteine methyltransferase); cysH (Phosphoadenosine phosphosulfate reductase); tll1044 (Sulfate adenylyltransferase); tlr1046 (ORF_ID:tlr1046); tll1061 (Translation initiation factor IF-2B alpha subunit); tlr1090 (5-methyltetrahydropteroyltriglutamate-- homocysteine S-methyltransfera); ycf30 (LysR family transcriptional regulator); tlr1281 (5'-methylthioadenosine phosphorylase); cysC2 (Adenylylsulfate kinase 2); tsr1347 (ORF_ID:tsr1347); tsr1348 (ORF_ID:tsr1348); nirA (Ferredoxin--nitrite reductase); nrtA (Nitrate/nitrite transport system substrate-binding protein); nrtB (Nitrate/nitrite transport system permease protein); nrtC (Nitrate/nitrite transport system ATP-binding protein); tlr1353 (ORF_ID:tlr1353); nrtD (Nitrate/nitrite transport system ATP-binding protein); narB (Nitrate reductase); tlr1356 (ORF_ID:tlr1356); tll1357 (ORF_ID:tll1357); ntcB (Nitrate assimilation transcriptional activator); cysA (Sulfate transport system ATP-binding protein); tll1771 (Methylenetetrahydrofolate reductase); tll1800 (ORF_ID:tll1800); cmpA (Bicarbonate transport system substrate-binding protein); cmpB (Bicarbonate transport system permease protein); cmpC (Bicarbonate transport system ATP-binding protein); cmpD (Bicarbonate transport system ATP-binding protein); tlr2037 (Transcriptional regulator); tlr2038 (Serine esterase); cysM (Cysteine synthase); cysC1 (Adenylylsulfate kinase 1); tll2362 (ORF_ID:tll2362); tll2390 (S-adenosyl-L-homocysteine hydrolase); tll2397 (ABC transporter permease protein); tll2421 (Serine/threonine protein phosphatase) -> Mixed, incl. Sulfur metabolism, and Anion transmembrane transporter activity
sbpA (Sulfate transport system substrate-binding protein); cysT (Sulfate transport system permease protein); cysW (Sulfate transport system permease protein); tll0288 (Sulfide quinone reductase); sir (Ferredoxin-sulfite reductase); tll0397 (Thiosulfate sulfurtransferase); tlr0421 (ORF_ID:tlr0421); cysK (Cysteine synthase); cysE (Serine acetyltransferase); tll0888 (ORF_ID:tll0888); tll0889 (ORF_ID:tll0889); tlr0890 (ORF_ID:tlr0890); tlr0892 (ABC transporter ATP-binding protein); tlr0927 (CysQ protein homolog); tll0978 (S-adenosylmethionine synthetase); metH (5-methyltetrahydrofolate--homocysteine methyltransferase); cysH (Phosphoadenosine phosphosulfate reductase); tll1044 (Sulfate adenylyltransferase); tlr1046 (ORF_ID:tlr1046); tll1061 (Translation initiation factor IF-2B alpha subunit); tlr1090 (5-methyltetrahydropteroyltriglutamate-- homocysteine S-methyltransfera); tlr1281 (5'-methylthioadenosine phosphorylase); cysC2 (Adenylylsulfate kinase 2); tsr1347 (ORF_ID:tsr1347); tsr1348 (ORF_ID:tsr1348); nirA (Ferredoxin--nitrite reductase); nrtA (Nitrate/nitrite transport system substrate-binding protein); nrtB (Nitrate/nitrite transport system permease protein); nrtC (Nitrate/nitrite transport system ATP-binding protein); tlr1353 (ORF_ID:tlr1353); nrtD (Nitrate/nitrite transport system ATP-binding protein); narB (Nitrate reductase); tlr1356 (ORF_ID:tlr1356); cysA (Sulfate transport system ATP-binding protein); tll1771 (Methylenetetrahydrofolate reductase); tll1800 (ORF_ID:tll1800); cmpA (Bicarbonate transport system substrate-binding protein); cmpB (Bicarbonate transport system permease protein); cmpC (Bicarbonate transport system ATP-binding protein); cmpD (Bicarbonate transport system ATP-binding protein); cysM (Cysteine synthase); cysC1 (Adenylylsulfate kinase 1); tll2362 (ORF_ID:tll2362); tll2390 (S-adenosyl-L-homocysteine hydrolase); tll2397 (ABC transporter permease protein) -> Mixed, incl. Sulfur metabolism, and Nitrate import
sbpA (Sulfate transport system substrate-binding protein); cysT (Sulfate transport system permease protein); cysW (Sulfate transport system permease protein); sir (Ferredoxin-sulfite reductase); tll0397 (Thiosulfate sulfurtransferase); cysK (Cysteine synthase); cysE (Serine acetyltransferase); tlr0927 (CysQ protein homolog); tll0978 (S-adenosylmethionine synthetase); metH (5-methyltetrahydrofolate--homocysteine methyltransferase); cysH (Phosphoadenosine phosphosulfate reductase); tll1044 (Sulfate adenylyltransferase); tll1061 (Translation initiation factor IF-2B alpha subunit); tlr1090 (5-methyltetrahydropteroyltriglutamate-- homocysteine S-methyltransfera); tlr1281 (5'-methylthioadenosine phosphorylase); cysC2 (Adenylylsulfate kinase 2); cysA (Sulfate transport system ATP-binding protein); tll1771 (Methylenetetrahydrofolate reductase); tll1800 (ORF_ID:tll1800); cysM (Cysteine synthase); cysC1 (Adenylylsulfate kinase 1); tll2362 (ORF_ID:tll2362); tll2390 (S-adenosyl-L-homocysteine hydrolase) -> Sulfur metabolism, and Methionine metabolic process
cysK (Cysteine synthase); cysE (Serine acetyltransferase); tll0978 (S-adenosylmethionine synthetase); metH (5-methyltetrahydrofolate--homocysteine methyltransferase); tlr1090 (5-methyltetrahydropteroyltriglutamate-- homocysteine S-methyltransfera); tll1771 (Methylenetetrahydrofolate reductase); tll1800 (ORF_ID:tll1800); cysM (Cysteine synthase); tll2362 (ORF_ID:tll2362); tll2390 (S-adenosyl-L-homocysteine hydrolase) -> Cysteine and methionine metabolism
tll0978 (S-adenosylmethionine synthetase); metH (5-methyltetrahydrofolate--homocysteine methyltransferase); tlr1090 (5-methyltetrahydropteroyltriglutamate-- homocysteine S-methyltransfera); tll1771 (Methylenetetrahydrofolate reductase); tll2390 (S-adenosyl-L-homocysteine hydrolase) -> S-methyltransferase activity, and One-carbon metabolic process
sbpA (Sulfate transport system substrate-binding protein); cysT (Sulfate transport system permease protein); cysW (Sulfate transport system permease protein); tlr0927 (CysQ protein homolog); tll1044 (Sulfate adenylyltransferase); cysC2 (Adenylylsulfate kinase 2); cysA (Sulfate transport system ATP-binding protein); cysC1 (Adenylylsulfate kinase 1) -> Sulfur metabolism
tll0288 (Sulfide quinone reductase); tlr0421 (ORF_ID:tlr0421); tll0888 (ORF_ID:tll0888); tll0889 (ORF_ID:tll0889); tlr0890 (ORF_ID:tlr0890); tlr0892 (ABC transporter ATP-binding protein); tlr1046 (ORF_ID:tlr1046); tsr1347 (ORF_ID:tsr1347); tsr1348 (ORF_ID:tsr1348); nirA (Ferredoxin--nitrite reductase); nrtA (Nitrate/nitrite transport system substrate-binding protein); nrtB (Nitrate/nitrite transport system permease protein); nrtC (Nitrate/nitrite transport system ATP-binding protein); tlr1353 (ORF_ID:tlr1353); nrtD (Nitrate/nitrite transport system ATP-binding protein); narB (Nitrate reductase); tlr1356 (ORF_ID:tlr1356); cmpA (Bicarbonate transport system substrate-binding protein); cmpB (Bicarbonate transport system permease protein); cmpC (Bicarbonate transport system ATP-binding protein); cmpD (Bicarbonate transport system ATP-binding protein); tll2397 (ABC transporter permease protein) -> Mixed, incl. Nitrate import, and Nitrogen metabolism
tll0288 (Sulfide quinone reductase); nirA (Ferredoxin--nitrite reductase); nrtA (Nitrate/nitrite transport system substrate-binding protein); nrtB (Nitrate/nitrite transport system permease protein); nrtC (Nitrate/nitrite transport system ATP-binding protein); tlr1353 (ORF_ID:tlr1353); nrtD (Nitrate/nitrite transport system ATP-binding protein); narB (Nitrate reductase); tlr1356 (ORF_ID:tlr1356); cmpA (Bicarbonate transport system substrate-binding protein); cmpB (Bicarbonate transport system permease protein); cmpC (Bicarbonate transport system ATP-binding protein); cmpD (Bicarbonate transport system ATP-binding protein) -> Nitrate import, and Nitrogen metabolism
nrtA (Nitrate/nitrite transport system substrate-binding protein); nrtB (Nitrate/nitrite transport system permease protein); nrtC (Nitrate/nitrite transport system ATP-binding protein); nrtD (Nitrate/nitrite transport system ATP-binding protein); cmpA (Bicarbonate transport system substrate-binding protein); cmpB (Bicarbonate transport system permease protein); cmpC (Bicarbonate transport system ATP-binding protein); cmpD (Bicarbonate transport system ATP-binding protein) -> Nitrate import, and NMT1-like family
tll0888 (ORF_ID:tll0888); tll0889 (ORF_ID:tll0889); tlr0890 (ORF_ID:tlr0890); tlr0892 (ABC transporter ATP-binding protein); tll2397 (ABC transporter permease protein) -> Mixed, incl. ABC transporter, and MetI-like superfamily
tlr0417 (ORF_ID:tlr0417); ycf30 (LysR family transcriptional regulator); tll1357 (ORF_ID:tll1357); ntcB (Nitrate assimilation transcriptional activator); tlr2037 (Transcriptional regulator); tlr2038 (Serine esterase); tll2421 (Serine/threonine protein phosphatase) -> Mixed, incl. LysR, substrate-binding, and Dienelactone hydrolase family
thiG (Thiamine biosynthesis protein); nifS (Cysteine desulfurase); thiC (Thiamine biosynthesis protein); ycf24 (ABC transporter subunit); tlr0503 (ORF_ID:tlr0503); ycf40 (Ycf40 protein); ycf57 (Ycf57 protein); nifS-2 (Cysteine desulfurase); tsr0983 (ORF_ID:tsr0983); tsl0988 (ORF_ID:tsl0988); tll1089 (ORF_ID:tll1089); tll1093 (ORF_ID:tll1093); tsl1293 (ORF_ID:tsl1293); moaE (Molybdopterin (MPT) converting factor, subunit 2); tsl1361 (Molybdopterin biosynthesis protein D chain); moaC (Molybdenum cofactor biosynthesis protein C); moaA (Molybdenum cofactor biosynthesis protein A); moeA (Molybdopterin biosynthesis protein); tll1515 (7,8-didemethyl-8-hydroxy-5-deazariboflavin synthase); tlr1597 (5-amino-6-(D-ribitylamino)uracil--L-tyrosine 4-hydroxyphenyl transfera); tlr1904 (ABC transporter ATP-binding protein); tlr1905 (ORF_ID:tlr1905); tll1946 (ORF_ID:tll1946); thiE (Thiamin-phosphate pyrophosphorylase); tlr1948 (ORF_ID:tlr1948); tlr1949 (ORF_ID:tlr1949); tlr1950 (ORF_ID:tlr1950); tlr1951 (Putative gluconeogenesis factor); tlr1953 (ORF_ID:tlr1953); tlr1954 (ORF_ID:tlr1954); tll2049 (Potassium uptake protein); gldA (Glycerol dehydrogenase); tll2053 (ORF_ID:tll2053); nifS-3 (Cysteine desulfurase); tll2327 (Tll2327 protein); tlr2368 (ORF_ID:tlr2368); moeB (Molybdopterin biosynthesis protein) -> Mixed, incl. Sulfur relay system, and Iron-sulfur cluster assembly
thiG (Thiamine biosynthesis protein); nifS (Cysteine desulfurase); thiC (Thiamine biosynthesis protein); ycf24 (ABC transporter subunit); tlr0503 (ORF_ID:tlr0503); ycf40 (Ycf40 protein); ycf57 (Ycf57 protein); nifS-2 (Cysteine desulfurase); tsr0983 (ORF_ID:tsr0983); tsl0988 (ORF_ID:tsl0988); tll1089 (ORF_ID:tll1089); tll1093 (ORF_ID:tll1093); tsl1293 (ORF_ID:tsl1293); moaE (Molybdopterin (MPT) converting factor, subunit 2); tsl1361 (Molybdopterin biosynthesis protein D chain); moaC (Molybdenum cofactor biosynthesis protein C); moaA (Molybdenum cofactor biosynthesis protein A); moeA (Molybdopterin biosynthesis protein); tll1515 (7,8-didemethyl-8-hydroxy-5-deazariboflavin synthase); tlr1597 (5-amino-6-(D-ribitylamino)uracil--L-tyrosine 4-hydroxyphenyl transfera); tlr1904 (ABC transporter ATP-binding protein); tlr1905 (ORF_ID:tlr1905); thiE (Thiamin-phosphate pyrophosphorylase); tll2049 (Potassium uptake protein); gldA (Glycerol dehydrogenase); tll2053 (ORF_ID:tll2053); nifS-3 (Cysteine desulfurase); tll2327 (Tll2327 protein); tlr2368 (ORF_ID:tlr2368); moeB (Molybdopterin biosynthesis protein) -> Mixed, incl. Sulfur relay system, and Iron-sulfur cluster assembly
thiG (Thiamine biosynthesis protein); thiC (Thiamine biosynthesis protein); ycf40 (Ycf40 protein); tsr0983 (ORF_ID:tsr0983); moaE (Molybdopterin (MPT) converting factor, subunit 2); tsl1361 (Molybdopterin biosynthesis protein D chain); moaC (Molybdenum cofactor biosynthesis protein C); moaA (Molybdenum cofactor biosynthesis protein A); moeA (Molybdopterin biosynthesis protein); tll1515 (7,8-didemethyl-8-hydroxy-5-deazariboflavin synthase); tlr1597 (5-amino-6-(D-ribitylamino)uracil--L-tyrosine 4-hydroxyphenyl transfera); thiE (Thiamin-phosphate pyrophosphorylase); tlr2368 (ORF_ID:tlr2368); moeB (Molybdopterin biosynthesis protein) -> Sulfur relay system, and Thiamine diphosphate metabolic process
moaE (Molybdopterin (MPT) converting factor, subunit 2); tsl1361 (Molybdopterin biosynthesis protein D chain); moaC (Molybdenum cofactor biosynthesis protein C); moaA (Molybdenum cofactor biosynthesis protein A); moeA (Molybdopterin biosynthesis protein) -> Prosthetic group metabolic process
thiG (Thiamine biosynthesis protein); thiC (Thiamine biosynthesis protein); ycf40 (Ycf40 protein); tll1515 (7,8-didemethyl-8-hydroxy-5-deazariboflavin synthase); tlr1597 (5-amino-6-(D-ribitylamino)uracil--L-tyrosine 4-hydroxyphenyl transfera); thiE (Thiamin-phosphate pyrophosphorylase) -> Thiamine biosynthesis, and F420, menaquinone cofactor biosynthesis
nifS (Cysteine desulfurase); ycf24 (ABC transporter subunit); tlr0503 (ORF_ID:tlr0503); ycf57 (Ycf57 protein); nifS-2 (Cysteine desulfurase); tsl0988 (ORF_ID:tsl0988); tll1089 (ORF_ID:tll1089); tll1093 (ORF_ID:tll1093); tsl1293 (ORF_ID:tsl1293); tlr1904 (ABC transporter ATP-binding protein); tlr1905 (ORF_ID:tlr1905); nifS-3 (Cysteine desulfurase); tll2327 (Tll2327 protein) -> Iron-sulfur cluster assembly, and DegT/DnrJ/EryC1/StrS aminotransferase family
ycf24 (ABC transporter subunit); tll1093 (ORF_ID:tll1093); tlr1904 (ABC transporter ATP-binding protein); tlr1905 (ORF_ID:tlr1905); nifS-3 (Cysteine desulfurase) -> SUF system FeS cluster assembly, SufBD, and Cysteine desulfurase
nifS (Cysteine desulfurase); tlr0503 (ORF_ID:tlr0503); ycf57 (Ycf57 protein); nifS-2 (Cysteine desulfurase); tsl0988 (ORF_ID:tsl0988); tsl1293 (ORF_ID:tsl1293) -> Iron-sulfur cluster assembly, and Transcription regulator Rrf2
tll1946 (ORF_ID:tll1946); tlr1948 (ORF_ID:tlr1948); tlr1949 (ORF_ID:tlr1949); tlr1950 (ORF_ID:tlr1950); tlr1951 (Putative gluconeogenesis factor); tlr1953 (ORF_ID:tlr1953); tlr1954 (ORF_ID:tlr1954) -> Mixed, incl. Methyltransferase domain, and Aminomethyltransferase folate-binding domain
cobA (uroporphyrin-III C-methyltransferase); cobL (Precorrin-6y c5,15-methyltransferase); cobH (Precorrin isomerase); tsr0258 (ORF_ID:tsr0258); cobO (cob(I)alamin adenosyltransferase); tlr0270 (ABC transporter ATP-binding protein); tlr0284 (ORF_ID:tlr0284); tll0390 (ORF_ID:tll0390); tlr0413 (ORF_ID:tlr0413); cobM (Precorrin-4 C11-methyltransferase); tll0581 (ABC transporter ATP-binding protein); tlr0767 (Cobalamin biosynthesis protein D); cobN (Cobalamin biosynthetic protein); tll0901 (Biotin transporter); tlr0917 (ORF_ID:tlr0917); tlr1056 (Precorrin-6x reductase); tlr1064 (Precorrin 8X methylmutase); cobP (Bifunctional cobalamin biosynthesis protein); tlr1228 (Phosphoglycerate mutase); tll1298 (ABC transporter ATP-binding protein); cobJ (Precorrin methylase); tll1337 (Adenosylcobinamide-GDP ribazoletransferase); tll1398 (ORF_ID:tll1398); tll1418 (Cobalamin biosynthesis protein M); cobI (Precorrin-2 methyltransferase); cobL-2 (Precorrin decarbocylase); tlr1532 (Phosphoglycerate mutase); cobW (CobW protein); cobQ (Cobyric acid synthase); cobB (Cobyrinic acid a,c-diamide synthase); tlr2245 (ORF_ID:tlr2245); tll2266 (ORF_ID:tll2266); tll2306 (ORF_ID:tll2306); cobD (Cobalamin biosynthesis protein); tll2439 (ATP-binding protein of cobalt ABC transporter); tll2440 (Permease protein of cobalt ABC transporter); tll2441 (Cobalt transport protein); tll2442 (Cobalamin biosynthesis protein M) -> Cobalamin metabolic process, and ABC transporter, CbiO/EcfA subunit
cobA (uroporphyrin-III C-methyltransferase); cobL (Precorrin-6y c5,15-methyltransferase); cobH (Precorrin isomerase); cobO (cob(I)alamin adenosyltransferase); cobM (Precorrin-4 C11-methyltransferase); tlr0767 (Cobalamin biosynthesis protein D); cobN (Cobalamin biosynthetic protein); tlr0917 (ORF_ID:tlr0917); tlr1056 (Precorrin-6x reductase); tlr1064 (Precorrin 8X methylmutase); cobP (Bifunctional cobalamin biosynthesis protein); cobJ (Precorrin methylase); tll1337 (Adenosylcobinamide-GDP ribazoletransferase); tll1398 (ORF_ID:tll1398); cobI (Precorrin-2 methyltransferase); cobL-2 (Precorrin decarbocylase); cobW (CobW protein); cobQ (Cobyric acid synthase); cobB (Cobyrinic acid a,c-diamide synthase); tlr2245 (ORF_ID:tlr2245); tll2266 (ORF_ID:tll2266); tll2306 (ORF_ID:tll2306); cobD (Cobalamin biosynthesis protein) -> Cobalamin metabolic process
cobL (Precorrin-6y c5,15-methyltransferase); cobH (Precorrin isomerase); cobM (Precorrin-4 C11-methyltransferase); tlr0767 (Cobalamin biosynthesis protein D); tlr1056 (Precorrin-6x reductase); tlr1064 (Precorrin 8X methylmutase); cobJ (Precorrin methylase); cobI (Precorrin-2 methyltransferase); cobL-2 (Precorrin decarbocylase); cobB (Cobyrinic acid a,c-diamide synthase) -> Cobalamin metabolic process
cobL (Precorrin-6y c5,15-methyltransferase); cobH (Precorrin isomerase); cobM (Precorrin-4 C11-methyltransferase); cobJ (Precorrin methylase); cobI (Precorrin-2 methyltransferase) -> Tetrapyrrole methylase
cobO (cob(I)alamin adenosyltransferase); cobN (Cobalamin biosynthetic protein); tlr0917 (ORF_ID:tlr0917); cobP (Bifunctional cobalamin biosynthesis protein); tll1337 (Adenosylcobinamide-GDP ribazoletransferase); cobW (CobW protein); cobQ (Cobyric acid synthase); tlr2245 (ORF_ID:tlr2245); tll2266 (ORF_ID:tll2266); tll2306 (ORF_ID:tll2306); cobD (Cobalamin biosynthesis protein) -> Cobalamin metabolic process
cobO (cob(I)alamin adenosyltransferase); tlr0917 (ORF_ID:tlr0917); cobP (Bifunctional cobalamin biosynthesis protein); tll1337 (Adenosylcobinamide-GDP ribazoletransferase); cobQ (Cobyric acid synthase); cobD (Cobalamin biosynthesis protein) -> Cobalamin transport, and ATP:corrinoid adenosyltransferase BtuR/CobO/CobP
tlr0413 (ORF_ID:tlr0413); tll1298 (ABC transporter ATP-binding protein); tll1418 (Cobalamin biosynthesis protein M); tll2439 (ATP-binding protein of cobalt ABC transporter); tll2440 (Permease protein of cobalt ABC transporter); tll2441 (Cobalt transport protein); tll2442 (Cobalamin biosynthesis protein M) -> Cobalt ion transport, and ABC transporter, CbiO/EcfA subunit
tlr0140 (ORF_ID:tlr0140); chlP (Geranylgeranyl hydrogenase); chlH (Magnesium-protoporphyrin methyltransferase); tlr0374 (Protoporphyrinogen oxidase); hemB (Porphobilinogen synthase); chlM (Mg-protoporphyrin IX methyl transferase); hemL (Glutamate-1-semialdehyde aminomutase); por (Light-dependent NADPH-protochlorophyllide oxidoreductase); ccs1 (C-type cytochrome biogenesis protein); hemF (Coproporphyrinogen III oxidase); hemE (Uroporphyrinogen decarboxylase); chlD (Magnesium-chelatase subunit); ycf59 (Magnesium-protoporphyrin IX monomethyl ester [oxidative] cyclase 1); chlI (Magnesium-chelatase subunit); chlG (Chlorophyll a synthase); ccsA (C-type cytochrome synthesis protein); hemC (Porphobilinogen deaminase); hemN1 (Oxygen independent coprophorphyrinogen III oxidase 1); tlr1722 (Magnesium-protoporphyrin IX monomethyl ester [oxidative] cyclase 2); hemA (Transfer RNA-Gln reductase); tll1845 (ORF_ID:tll1845); hemD (Porphyrin biosynthesis protein); hemH (Ferrochelatase); chlN (Protochlorophillide reductase subunit); chlL (Light-independent protochlorophyllide reductase iron protein subunit); chlB (Protochlorophyllide reductase subunit) -> Porphyrin-containing compound biosynthetic process
chlP (Geranylgeranyl hydrogenase); chlH (Magnesium-protoporphyrin methyltransferase); chlM (Mg-protoporphyrin IX methyl transferase); por (Light-dependent NADPH-protochlorophyllide oxidoreductase); chlD (Magnesium-chelatase subunit); ycf59 (Magnesium-protoporphyrin IX monomethyl ester [oxidative] cyclase 1); chlI (Magnesium-chelatase subunit); chlG (Chlorophyll a synthase); tlr1722 (Magnesium-protoporphyrin IX monomethyl ester [oxidative] cyclase 2); tll1845 (ORF_ID:tll1845); chlN (Protochlorophillide reductase subunit); chlL (Light-independent protochlorophyllide reductase iron protein subunit); chlB (Protochlorophyllide reductase subunit) -> Chlorophyll metabolic process
por (Light-dependent NADPH-protochlorophyllide oxidoreductase); tlr1722 (Magnesium-protoporphyrin IX monomethyl ester [oxidative] cyclase 2); tll1845 (ORF_ID:tll1845); chlN (Protochlorophillide reductase subunit); chlL (Light-independent protochlorophyllide reductase iron protein subunit); chlB (Protochlorophyllide reductase subunit) -> Light-independent chlorophyll biosynthetic process, and Enoyl-(Acyl carrier protein) reductase
chlP (Geranylgeranyl hydrogenase); chlH (Magnesium-protoporphyrin methyltransferase); chlM (Mg-protoporphyrin IX methyl transferase); chlD (Magnesium-chelatase subunit); chlI (Magnesium-chelatase subunit); chlG (Chlorophyll a synthase) -> Magnesium chelatase activity, and Pyridine nucleotide-disulphide oxidoreductase
tlr0374 (Protoporphyrinogen oxidase); hemB (Porphobilinogen synthase); hemL (Glutamate-1-semialdehyde aminomutase); hemF (Coproporphyrinogen III oxidase); hemE (Uroporphyrinogen decarboxylase); hemC (Porphobilinogen deaminase); hemN1 (Oxygen independent coprophorphyrinogen III oxidase 1); hemA (Transfer RNA-Gln reductase); hemD (Porphyrin biosynthesis protein); hemH (Ferrochelatase) -> Porphyrin biosynthesis
